Transport reactions in Capra hircus (part 2 of 20)
Subsystem of 9925 (GEMsforTrophicLevels), a genome-scale metabolic model of Capra hircus. It holds 4160 reactions and 635 genes.

reaction | equation | compartment | EC | gene rule | PMID
r2510: Utilized Transport | L-carnitine [endoplasmic reticulum] + stearidonic acid [cytosol] <-> L-carnitine [cytosol] + stearidonic acid [endoplasmic reticulum] | several | - | - | 17466261
r2511: Utilized Transport | L-carnitine [endoplasmic reticulum] + linoleate [cytosol] <-> L-carnitine [cytosol] + linoleate [endoplasmic reticulum] | several | - | - | 17466261
r2512: Utilized Transport | gamma-linolenate [endoplasmic reticulum] + L-carnitine [cytosol] -> gamma-linolenate [cytosol] + L-carnitine [endoplasmic reticulum] | several | - | - | 17466261
HMR_0403 | ATP [cytosol] + gamma-linolenate [cytosol] + H2O [cytosol] -> ADP [cytosol] + gamma-linolenate [extracellular] + H+ [cytosol] + Pi [cytosol] | several | - | ABCA1 | 16858612
HMR_0400 | gamma-linolenate [extracellular] -> gamma-linolenate [cytosol] | several | - | LOC100861279 or FABP6 or ENSCHIG00000013216 or LOC100860959 or FABP9 or FABP3 or FABP1 or LOC108633303 or FABP2 or ENSCHIG00000022320 or SLC27A3 or LOC102183983 or FABP7 or SLC27A6 or CD36 or SLC27A4 or SLC27A1 | 12883891, 12856180, 11023036, 1554704, 18021224, 4553030, 793184, 8725559, 8781017, 12739169
r2514: Utilized Transport | L-carnitine [endoplasmic reticulum] + palmitolate [cytosol] <-> L-carnitine [cytosol] + palmitolate [endoplasmic reticulum] | several | - | - | 17466261
r2513: Utilized Transport | L-carnitine [cytosol] + linolenate [endoplasmic reticulum] -> L-carnitine [endoplasmic reticulum] + linolenate [cytosol] | several | - | - | 17466261
HMR_0351 | ATP [cytosol] + H2O [cytosol] + linolenate [cytosol] -> ADP [cytosol] + H+ [cytosol] + linolenate [extracellular] + Pi [cytosol] | several | - | ABCA1 | 16858612
HMR_0348 | linolenate [extracellular] -> linolenate [cytosol] | several | - | LOC100861279 or FABP6 or ENSCHIG00000013216 or LOC100860959 or FABP9 or FABP3 or FABP1 or LOC108633303 or FABP2 or ENSCHIG00000022320 or SLC27A3 or LOC102183983 or FABP7 or SLC27A6 or CD36 or SLC27A4 or SLC27A1 | 12883891, 12856180, 11023036, 1554704, 18021224, 4553030, 793184, 8725559, 8781017, 12739169
r2515: Utilized Transport | dihomo-gamma-linolenate [endoplasmic reticulum] + L-carnitine [cytosol] -> dihomo-gamma-linolenate [cytosol] + L-carnitine [endoplasmic reticulum] | several | - | - | 17466261
HMR_0407 | ATP [cytosol] + dihomo-gamma-linolenate [cytosol] + H2O [cytosol] -> ADP [cytosol] + dihomo-gamma-linolenate [extracellular] + H+ [cytosol] + Pi [cytosol] | several | - | ABCA1 | 16858612
HMR_0404 | dihomo-gamma-linolenate [extracellular] -> dihomo-gamma-linolenate [cytosol] | several | - | LOC100861279 or FABP6 or ENSCHIG00000013216 or LOC100860959 or FABP9 or FABP3 or FABP1 or LOC108633303 or FABP2 or ENSCHIG00000022320 or SLC27A3 or LOC102183983 or FABP7 or SLC27A6 or CD36 or SLC27A4 or SLC27A1 | 12856180, 12883891, 11023036, 1554704, 18021224, 4553030, 793184, 8725559, 8781017, 12739169
OCDEAFABP1tc: Transport of Octadecenoyl Coeznyme A into the Enterocytes | 2 oleate [cytosol] <-> 2 oleate [endoplasmic reticulum] | several | - | FABP1 | 9555061, 9054409, 9082452
HMR_0225 | palmitolate [extracellular] -> palmitolate [cytosol] | several | - | LOC100861279 or FABP6 or ENSCHIG00000013216 or LOC100860959 or FABP9 or FABP3 or FABP1 or LOC108633303 or FABP2 or ENSCHIG00000022320 or SLC27A3 or LOC102183983 or FABP7 or SLC27A6 or CD36 or SLC27A4 or SLC27A1 | 12856180, 12883891, 11023036, 1554704, 18021224, 4553030, 793184, 8725559, 8781017, 12739169
HMR_0231 | ATP [cytosol] + H2O [cytosol] + palmitolate [cytosol] -> ADP [cytosol] + H+ [cytosol] + palmitolate [extracellular] + Pi [cytosol] | several | - | ABCA1 | 16858612
HDCAter: Palmitate Er Export | palmitate [endoplasmic reticulum] -> palmitate [cytosol] | several | - | - | -
HMR_0224 | ATP [cytosol] + H2O [cytosol] + palmitate [cytosol] -> ADP [cytosol] + H+ [cytosol] + palmitate [extracellular] + Pi [cytosol] | several | - | ABCA1 | 16858612
HMR_0216 | palmitate [extracellular] -> palmitate [cytosol] | several | - | LOC100861279 or FABP6 or ENSCHIG00000013216 or LOC100860959 or FABP9 or FABP3 or FABP1 or LOC108633303 or FABP2 or ENSCHIG00000022320 or SLC27A3 or LOC102183983 or FABP7 or SLC27A6 or CD36 or SLC27A4 or SLC27A1 | 12883891, 12856180, 11023036, 1554704, 18021224, 4553030, 793184, 8725559, 8781017, 12739169
r2498: ATP-Binding Cassette (ABC) Tcdb:3.A.1.203.3 | ATP [cytosol] + H2O [cytosol] + palmitate [cytosol] -> ADP [cytosol] + H+ [cytosol] + palmitate [peroxisome] + Pi [cytosol] | several | - | ABCD1 | 18619829
HMR_9678 | palmitate [peroxisome] -> palmitate [cytosol] | several | - | - | -
HMR_8939 | Na+ [extracellular] + palmitate [extracellular] -> Na+ [cytosol] + palmitate [cytosol] | several | 6.2.1.- | SLC27A3 or SLC27A6 or SLC27A4 or SLC27A1 | -
PALFATPtc: Transport of Hexadecanoate | ATP [cytosol] + CoA [cytosol] + palmitate [extracellular] -> AMP [cytosol] + palmitoyl-CoA [cytosol] + PPi [cytosol] | several | 6.2.1.3 | SLC27A4 | 10518211, 20086080, 12856180
HMR_3011 | ATP [cytosol] + H2O [cytosol] + palmitoyl-CoA [cytosol] -> ADP [cytosol] + H+ [cytosol] + palmitoyl-CoA [peroxisome] + Pi [cytosol] | several | - | L1CAM or PDZD4 or SRPK3 or PNCK or SSR4 or PLXNB3 or BCAP31 or DUSP9 or IDH3G or ABCD1 or SLC6A8 | 18619829
PMTCOAtx: Fatty Acid Intracellular Transport | palmitoyl-CoA [cytosol] <-> palmitoyl-CoA [peroxisome] | several | - | - | -
PMTCOAFABP1tc: Transport of Palmitoyl Coenzyme A | 2 palmitoyl-CoA [cytosol] <-> 2 palmitoyl-CoA [endoplasmic reticulum] | several | - | FABP1 | 9555061, 9054409, 9082452
r2497: ATP-Binding Cassette (ABC) Tcdb:3.A.1.203.3 | arachidonate [cytosol] + ATP [cytosol] + H2O [cytosol] -> ADP [cytosol] + arachidonate [peroxisome] + H+ [cytosol] + Pi [cytosol] | several | - | ABCD1 | 18619829
HMR_6214 | GSH [cytosol] + HCO3- [cytosol] + noradrenaline [extracellular] <-> GSH [extracellular] + HCO3- [extracellular] + noradrenaline [cytosol] | several | - | LOC102191590 and SLCO1A2 | 14579113
HMR_6215 | GSH [cytosol] + HCO3- [cytosol] + serotonin [extracellular] <-> GSH [extracellular] + HCO3- [extracellular] + serotonin [cytosol] | several | - | LOC102191590 and SLCO1A2 | 14579113
HMR_6219 | GSH [cytosol] + HCO3- [cytosol] + LTD4 [extracellular] <-> GSH [extracellular] + HCO3- [extracellular] + LTD4 [cytosol] | several | - | SLCO2A1 | 11076394, 11076396, 14579113
HMR_6220 | 20-hydroxy-arachidonate [cytosol] + GSH [extracellular] + HCO3- [extracellular] <-> 20-hydroxy-arachidonate [extracellular] + GSH [cytosol] + HCO3- [cytosol] | several | - | SLCO2A1 | 11076394, 11076396, 14579113
HMR_6142 | 20-hydroxy-arachidonate [cytosol] + glutathionyl-leukotriene C4 [extracellular] + HCO3- [extracellular] <-> 20-hydroxy-arachidonate [extracellular] + glutathionyl-leukotriene C4 [cytosol] + HCO3- [cytosol] | several | - | LOC102191590 | 14579113, 11076396
HMR_6143 | 20-hydroxy-arachidonate [cytosol] + HCO3- [extracellular] + S-glutathionyl-2-4-dinitrobenzene [extracellular] <-> 20-hydroxy-arachidonate [extracellular] + HCO3- [cytosol] + S-glutathionyl-2-4-dinitrobenzene [cytosol] | several | - | LOC102191590 | 14579113, 11076396
HMR_6144 | 20-hydroxy-arachidonate [cytosol] + HCO3- [extracellular] + S-glutathionyl-ethacrynic acid [extracellular] <-> 20-hydroxy-arachidonate [extracellular] + HCO3- [cytosol] + S-glutathionyl-ethacrynic acid [cytosol] | several | - | LOC102191590 | 14579113, 11076396
HMR_6252 | 20-hydroxy-arachidonate [cytosol] <-> 20-hydroxy-arachidonate [extracellular] | several | - | - | 12883891, 12856180, 11023036, 1554704, 18021224, 4553030, 793184, 8725559, 8781017, 12739169
HMR_1878 | HCO3- [cytosol] + taurocholate [extracellular] -> HCO3- [extracellular] + taurocholate [cytosol] | several | - | LOC102191590 or SLCO1A2 or SLCO4A1 | -
HMR_6112 | HCO3- [cytosol] + S-glutathionyl-2-4-dinitrobenzene [cytosol] + thyroxine [extracellular] <-> HCO3- [extracellular] + S-glutathionyl-2-4-dinitrobenzene [extracellular] + thyroxine [cytosol] | several | - | LOC102191590 and SLCO1A2 | 14579113, 11076396
HMR_6113 | HCO3- [cytosol] + S-glutathionyl-ethacrynic acid [cytosol] + thyroxine [extracellular] <-> HCO3- [extracellular] + S-glutathionyl-ethacrynic acid [extracellular] + thyroxine [cytosol] | several | - | LOC102191590 and SLCO1A2 | 14579113, 11076396
HMR_6115 | HCO3- [cytosol] + S-glutathionyl-2-4-dinitrobenzene [cytosol] + triiodothyronine [extracellular] <-> HCO3- [extracellular] + S-glutathionyl-2-4-dinitrobenzene [extracellular] + triiodothyronine [cytosol] | several | - | LOC102191590 and SLCO1A2 | 14579113, 11076396
HMR_6116 | HCO3- [cytosol] + S-glutathionyl-ethacrynic acid [cytosol] + triiodothyronine [extracellular] <-> HCO3- [extracellular] + S-glutathionyl-ethacrynic acid [extracellular] + triiodothyronine [cytosol] | several | - | LOC102191590 and SLCO1A2 | 14579113, 11076396
HMR_6118 | HCO3- [cytosol] + reverse triiodthyronine [extracellular] + S-glutathionyl-2-4-dinitrobenzene [cytosol] <-> HCO3- [extracellular] + reverse triiodthyronine [cytosol] + S-glutathionyl-2-4-dinitrobenzene [extracellular] | several | - | LOC102191590 and SLCO1A2 | 14579113, 11076396
HMR_6119 | HCO3- [cytosol] + reverse triiodthyronine [extracellular] + S-glutathionyl-ethacrynic acid [cytosol] <-> HCO3- [extracellular] + reverse triiodthyronine [cytosol] + S-glutathionyl-ethacrynic acid [extracellular] | several | - | LOC102191590 and SLCO1A2 | 14579113, 11076396
HMR_6121 | HCO3- [cytosol] + prostaglandin E2 [extracellular] + S-glutathionyl-2-4-dinitrobenzene [cytosol] <-> HCO3- [extracellular] + prostaglandin E2 [cytosol] + S-glutathionyl-2-4-dinitrobenzene [extracellular] | several | - | LOC102191590 and SLCO1A2 | 14579113, 11076396
HMR_6122 | HCO3- [cytosol] + prostaglandin E2 [extracellular] + S-glutathionyl-ethacrynic acid [cytosol] <-> HCO3- [extracellular] + prostaglandin E2 [cytosol] + S-glutathionyl-ethacrynic acid [extracellular] | several | - | LOC102191590 and SLCO1A2 | 14579113, 11076396
HMR_6126 | glutathionyl-leukotriene C4 [cytosol] + HCO3- [cytosol] + leukotriene C4 [extracellular] <-> glutathionyl-leukotriene C4 [extracellular] + HCO3- [extracellular] + leukotriene C4 [cytosol] | several | - | LOC102191590 | 14579113, 11076396
HMR_6130 | estrone 3-sulfate [extracellular] + glutathionyl-leukotriene C4 [cytosol] + HCO3- [cytosol] <-> estrone 3-sulfate [cytosol] + glutathionyl-leukotriene C4 [extracellular] + HCO3- [extracellular] | several | - | LOC102191590 | 14579113, 11076396
HMR_6131 | estrone 3-sulfate [extracellular] + HCO3- [cytosol] + S-glutathionyl-2-4-dinitrobenzene [cytosol] <-> estrone 3-sulfate [cytosol] + HCO3- [extracellular] + S-glutathionyl-2-4-dinitrobenzene [extracellular] | several | - | LOC102191590 | 14579113, 11076396
HMR_6132 | estrone 3-sulfate [extracellular] + HCO3- [cytosol] + S-glutathionyl-ethacrynic acid [cytosol] <-> estrone 3-sulfate [cytosol] + HCO3- [extracellular] + S-glutathionyl-ethacrynic acid [extracellular] | several | - | LOC102191590 | 14579113, 11076396
HMR_7944: HMR 7944 | estrone 3-sulfate [cytosol] <-> estrone 3-sulfate [endoplasmic reticulum] | several | - | - | -
ESTROSABCCte: Estrone-Sulphate Transport by ABCa11 | ATP [cytosol] + estrone 3-sulfate [cytosol] + H2O [cytosol] -> ADP [cytosol] + estrone 3-sulfate [extracellular] + H+ [cytosol] + Pi [cytosol] | several | - | ABCC11 | -
HMR_6129 | estrone 3-sulfate [extracellular] + HCO3- [cytosol] -> estrone 3-sulfate [cytosol] + HCO3- [extracellular] | several | - | LOC102191590 or SLCO2B1 or SLCO1A2 or SLCO4A1 or SLCO3A1 or SLCO1C1 | -
HMR_6127 | HCO3- [cytosol] + leukotriene C4 [extracellular] + S-glutathionyl-2-4-dinitrobenzene [cytosol] <-> HCO3- [extracellular] + leukotriene C4 [cytosol] + S-glutathionyl-2-4-dinitrobenzene [extracellular] | several | - | LOC102191590 | 14579113, 11076396
HMR_6128 | HCO3- [cytosol] + leukotriene C4 [extracellular] + S-glutathionyl-ethacrynic acid [cytosol] <-> HCO3- [extracellular] + leukotriene C4 [cytosol] + S-glutathionyl-ethacrynic acid [extracellular] | several | - | LOC102191590 | 14579113, 11076396
HMR_6133 | dehydroepiandrosterone sulfate [extracellular] + glutathionyl-leukotriene C4 [cytosol] + HCO3- [cytosol] <-> dehydroepiandrosterone sulfate [cytosol] + glutathionyl-leukotriene C4 [extracellular] + HCO3- [extracellular] | several | - | LOC102191590 | 14579113, 11076396
HMR_6134 | dehydroepiandrosterone sulfate [extracellular] + HCO3- [cytosol] + S-glutathionyl-2-4-dinitrobenzene [cytosol] <-> dehydroepiandrosterone sulfate [cytosol] + HCO3- [extracellular] + S-glutathionyl-2-4-dinitrobenzene [extracellular] | several | - | LOC102191590 | 14579113, 11076396
HMR_6135 | dehydroepiandrosterone sulfate [extracellular] + HCO3- [cytosol] + S-glutathionyl-ethacrynic acid [cytosol] <-> dehydroepiandrosterone sulfate [cytosol] + HCO3- [extracellular] + S-glutathionyl-ethacrynic acid [extracellular] | several | - | LOC102191590 | 14579113, 11076396
HMR_7951 | dehydroepiandrosterone sulfate [cytosol] <-> dehydroepiandrosterone sulfate [endoplasmic reticulum] | several | - | - | -
DHEASABCCte: Dhea Transport by ABCa11 | ATP [cytosol] + dehydroepiandrosterone sulfate [cytosol] + H2O [cytosol] -> ADP [cytosol] + dehydroepiandrosterone sulfate [extracellular] + H+ [cytosol] + Pi [cytosol] | several | - | ABCC11 | -
HMR_6249 | dehydroepiandrosterone sulfate [extracellular] -> dehydroepiandrosterone sulfate [cytosol] | several | - | ABCC11 or SLCO2B1 | 12883891, 12856180, 11023036, 1554704, 18021224, 4553030, 793184, 8725559, 8781017, 12739169
HMR_8847 | dehydroepiandrosterone sulfate [extracellular] + HCO3- [cytosol] -> dehydroepiandrosterone sulfate [cytosol] + HCO3- [extracellular] | several | - | LOC102191590 or SLCO2B1 or SLCO1A2 | -
HMR_6139 | glutathionyl-leukotriene C4 [cytosol] + HCO3- [cytosol] + LTD4 [extracellular] <-> glutathionyl-leukotriene C4 [extracellular] + HCO3- [extracellular] + LTD4 [cytosol] | several | - | LOC102191590 | 14579113, 11076396
HMR_6145 | glutathionyl-leukotriene C4 [cytosol] + HCO3- [cytosol] + thromboxane B2 [extracellular] <-> glutathionyl-leukotriene C4 [extracellular] + HCO3- [extracellular] + thromboxane B2 [cytosol] | several | - | LOC102191590 | 14579113, 11076396
HMR_6148 | glutathionyl-leukotriene C4 [cytosol] + HCO3- [cytosol] + leukotriene A4 [extracellular] <-> glutathionyl-leukotriene C4 [extracellular] + HCO3- [extracellular] + leukotriene A4 [cytosol] | several | - | LOC102191590 | 14579113, 11076396
HMR_6151 | glutathionyl-leukotriene C4 [cytosol] + HCO3- [cytosol] + leukotriene B4 [extracellular] <-> glutathionyl-leukotriene C4 [extracellular] + HCO3- [extracellular] + leukotriene B4 [cytosol] | several | - | LOC102191590 | 14579113, 11076396
HMR_6154 | glutathionyl-leukotriene C4 [cytosol] + HCO3- [cytosol] + leukotriene E4 [extracellular] <-> glutathionyl-leukotriene C4 [extracellular] + HCO3- [extracellular] + leukotriene E4 [cytosol] | several | - | LOC102191590 | 14579113, 11076396
HMR_6157 | glutathionyl-leukotriene C4 [cytosol] + HCO3- [cytosol] + leukotriene F4 [extracellular] <-> glutathionyl-leukotriene C4 [extracellular] + HCO3- [extracellular] + leukotriene F4 [cytosol] | several | - | LOC102191590 | 14579113, 11076396
HMR_6163 | glutathionyl-leukotriene C4 [cytosol] + HCO3- [cytosol] + prostaglandin A1 [extracellular] <-> glutathionyl-leukotriene C4 [extracellular] + HCO3- [extracellular] + prostaglandin A1 [cytosol] | several | - | LOC102191590 | 14579113, 11076396
HMR_6166 | glutathionyl-leukotriene C4 [cytosol] + HCO3- [cytosol] + prostaglandin A2 [extracellular] <-> glutathionyl-leukotriene C4 [extracellular] + HCO3- [extracellular] + prostaglandin A2 [cytosol] | several | - | LOC102191590 | 14579113, 11076396
HMR_6169 | glutathionyl-leukotriene C4 [cytosol] + HCO3- [cytosol] + prostaglandin B1 [extracellular] <-> glutathionyl-leukotriene C4 [extracellular] + HCO3- [extracellular] + prostaglandin B1 [cytosol] | several | - | LOC102191590 | 14579113, 11076396
HMR_6172 | glutathionyl-leukotriene C4 [cytosol] + HCO3- [cytosol] + prostaglandin B2 [extracellular] <-> glutathionyl-leukotriene C4 [extracellular] + HCO3- [extracellular] + prostaglandin B2 [cytosol] | several | - | LOC102191590 | 14579113, 11076396
HMR_6175 | glutathionyl-leukotriene C4 [cytosol] + HCO3- [cytosol] + prostaglandin C1 [extracellular] <-> glutathionyl-leukotriene C4 [extracellular] + HCO3- [extracellular] + prostaglandin C1 [cytosol] | several | - | LOC102191590 | 14579113, 11076396
HMR_6178 | glutathionyl-leukotriene C4 [cytosol] + HCO3- [cytosol] + prostaglandin C2 [extracellular] <-> glutathionyl-leukotriene C4 [extracellular] + HCO3- [extracellular] + prostaglandin C2 [cytosol] | several | - | LOC102191590 | 14579113, 11076396
HMR_6181 | glutathionyl-leukotriene C4 [cytosol] + HCO3- [cytosol] + prostaglandin D1 [extracellular] <-> glutathionyl-leukotriene C4 [extracellular] + HCO3- [extracellular] + prostaglandin D1 [cytosol] | several | - | LOC102191590 | 14579113, 11076396
HMR_6184 | glutathionyl-leukotriene C4 [cytosol] + HCO3- [cytosol] + prostaglandin D2 [extracellular] <-> glutathionyl-leukotriene C4 [extracellular] + HCO3- [extracellular] + prostaglandin D2 [cytosol] | several | - | LOC102191590 | 14579113, 11076396
HMR_6187 | glutathionyl-leukotriene C4 [cytosol] + HCO3- [cytosol] + prostaglandin D3 [extracellular] <-> glutathionyl-leukotriene C4 [extracellular] + HCO3- [extracellular] + prostaglandin D3 [cytosol] | several | - | LOC102191590 | 14579113, 11076396
HMR_6190 | glutathionyl-leukotriene C4 [cytosol] + HCO3- [cytosol] + prostaglandin E1 [extracellular] <-> glutathionyl-leukotriene C4 [extracellular] + HCO3- [extracellular] + prostaglandin E1 [cytosol] | several | - | LOC102191590 | 14579113, 11076396
HMR_6193 | glutathionyl-leukotriene C4 [cytosol] + HCO3- [cytosol] + prostaglandin E3 [extracellular] <-> glutathionyl-leukotriene C4 [extracellular] + HCO3- [extracellular] + prostaglandin E3 [cytosol] | several | - | LOC102191590 | 14579113, 11076396
HMR_6196 | glutathionyl-leukotriene C4 [cytosol] + HCO3- [cytosol] + prostaglandin F1alpha [extracellular] <-> glutathionyl-leukotriene C4 [extracellular] + HCO3- [extracellular] + prostaglandin F1alpha [cytosol] | several | - | LOC102191590 | 14579113, 11076396
HMR_6199 | glutathionyl-leukotriene C4 [cytosol] + HCO3- [cytosol] + prostaglandin F2alpha [extracellular] <-> glutathionyl-leukotriene C4 [extracellular] + HCO3- [extracellular] + prostaglandin F2alpha [cytosol] | several | - | LOC102191590 | 14579113, 11076396
HMR_6202 | glutathionyl-leukotriene C4 [cytosol] + HCO3- [cytosol] + prostaglandin F2beta [extracellular] <-> glutathionyl-leukotriene C4 [extracellular] + HCO3- [extracellular] + prostaglandin F2beta [cytosol] | several | - | LOC102191590 | 14579113, 11076396
HMR_6205 | glutathionyl-leukotriene C4 [cytosol] + HCO3- [cytosol] + prostaglandin G2 [extracellular] <-> glutathionyl-leukotriene C4 [extracellular] + HCO3- [extracellular] + prostaglandin G2 [cytosol] | several | - | LOC102191590 | 14579113, 11076396
HMR_6208 | glutathionyl-leukotriene C4 [cytosol] + HCO3- [cytosol] + prostaglandin H2 [extracellular] <-> glutathionyl-leukotriene C4 [extracellular] + HCO3- [extracellular] + prostaglandin H2 [cytosol] | several | - | LOC102191590 | 14579113, 11076396
HMR_6211 | glutathionyl-leukotriene C4 [cytosol] + HCO3- [cytosol] + prostaglandin I2 [extracellular] <-> glutathionyl-leukotriene C4 [extracellular] + HCO3- [extracellular] + prostaglandin I2 [cytosol] | several | - | LOC102191590 | 14579113, 11076396
HMR_6140 | HCO3- [cytosol] + LTD4 [extracellular] + S-glutathionyl-2-4-dinitrobenzene [cytosol] <-> HCO3- [extracellular] + LTD4 [cytosol] + S-glutathionyl-2-4-dinitrobenzene [extracellular] | several | - | LOC102191590 | 14579113, 11076396
HMR_6141 | HCO3- [cytosol] + LTD4 [extracellular] + S-glutathionyl-ethacrynic acid [cytosol] <-> HCO3- [extracellular] + LTD4 [cytosol] + S-glutathionyl-ethacrynic acid [extracellular] | several | - | LOC102191590 | 14579113, 11076396
HMR_6146 | HCO3- [cytosol] + S-glutathionyl-2-4-dinitrobenzene [cytosol] + thromboxane B2 [extracellular] <-> HCO3- [extracellular] + S-glutathionyl-2-4-dinitrobenzene [extracellular] + thromboxane B2 [cytosol] | several | - | LOC102191590 | 14579113, 11076396
HMR_6147 | HCO3- [cytosol] + S-glutathionyl-ethacrynic acid [cytosol] + thromboxane B2 [extracellular] <-> HCO3- [extracellular] + S-glutathionyl-ethacrynic acid [extracellular] + thromboxane B2 [cytosol] | several | - | LOC102191590 | 14579113, 11076396
HMR_6149 | HCO3- [cytosol] + leukotriene A4 [extracellular] + S-glutathionyl-2-4-dinitrobenzene [cytosol] <-> HCO3- [extracellular] + leukotriene A4 [cytosol] + S-glutathionyl-2-4-dinitrobenzene [extracellular] | several | - | LOC102191590 | 14579113, 11076396
HMR_6150 | HCO3- [cytosol] + leukotriene A4 [extracellular] + S-glutathionyl-ethacrynic acid [cytosol] <-> HCO3- [extracellular] + leukotriene A4 [cytosol] + S-glutathionyl-ethacrynic acid [extracellular] | several | - | LOC102191590 | 14579113, 11076396
HMR_6152 | HCO3- [cytosol] + leukotriene B4 [extracellular] + S-glutathionyl-2-4-dinitrobenzene [cytosol] <-> HCO3- [extracellular] + leukotriene B4 [cytosol] + S-glutathionyl-2-4-dinitrobenzene [extracellular] | several | - | LOC102191590 | 14579113, 11076396
HMR_6153 | HCO3- [cytosol] + leukotriene B4 [extracellular] + S-glutathionyl-ethacrynic acid [cytosol] <-> HCO3- [extracellular] + leukotriene B4 [cytosol] + S-glutathionyl-ethacrynic acid [extracellular] | several | - | LOC102191590 | 14579113, 11076396
HMR_6155 | HCO3- [cytosol] + leukotriene E4 [extracellular] + S-glutathionyl-2-4-dinitrobenzene [cytosol] <-> HCO3- [extracellular] + leukotriene E4 [cytosol] + S-glutathionyl-2-4-dinitrobenzene [extracellular] | several | - | LOC102191590 | 14579113, 11076396
HMR_6156 | HCO3- [cytosol] + leukotriene E4 [extracellular] + S-glutathionyl-ethacrynic acid [cytosol] <-> HCO3- [extracellular] + leukotriene E4 [cytosol] + S-glutathionyl-ethacrynic acid [extracellular] | several | - | LOC102191590 | 14579113, 11076396
HMR_6158 | HCO3- [cytosol] + leukotriene F4 [extracellular] + S-glutathionyl-2-4-dinitrobenzene [cytosol] <-> HCO3- [extracellular] + leukotriene F4 [cytosol] + S-glutathionyl-2-4-dinitrobenzene [extracellular] | several | - | LOC102191590 | 14579113, 11076396
HMR_6159 | HCO3- [cytosol] + leukotriene F4 [extracellular] + S-glutathionyl-ethacrynic acid [cytosol] <-> HCO3- [extracellular] + leukotriene F4 [cytosol] + S-glutathionyl-ethacrynic acid [extracellular] | several | - | LOC102191590 | 14579113, 11076396
HMR_6164 | HCO3- [cytosol] + prostaglandin A1 [extracellular] + S-glutathionyl-2-4-dinitrobenzene [cytosol] <-> HCO3- [extracellular] + prostaglandin A1 [cytosol] + S-glutathionyl-2-4-dinitrobenzene [extracellular] | several | - | LOC102191590 | 14579113, 11076396
HMR_6165 | HCO3- [cytosol] + prostaglandin A1 [extracellular] + S-glutathionyl-ethacrynic acid [cytosol] <-> HCO3- [extracellular] + prostaglandin A1 [cytosol] + S-glutathionyl-ethacrynic acid [extracellular] | several | - | LOC102191590 | 14579113, 11076396
HMR_6167 | HCO3- [cytosol] + prostaglandin A2 [extracellular] + S-glutathionyl-2-4-dinitrobenzene [cytosol] <-> HCO3- [extracellular] + prostaglandin A2 [cytosol] + S-glutathionyl-2-4-dinitrobenzene [extracellular] | several | - | LOC102191590 | 14579113, 11076396
HMR_6168 | HCO3- [cytosol] + prostaglandin A2 [extracellular] + S-glutathionyl-ethacrynic acid [cytosol] <-> HCO3- [extracellular] + prostaglandin A2 [cytosol] + S-glutathionyl-ethacrynic acid [extracellular] | several | - | LOC102191590 | 14579113, 11076396
HMR_6170 | HCO3- [cytosol] + prostaglandin B1 [extracellular] + S-glutathionyl-2-4-dinitrobenzene [cytosol] <-> HCO3- [extracellular] + prostaglandin B1 [cytosol] + S-glutathionyl-2-4-dinitrobenzene [extracellular] | several | - | LOC102191590 | 14579113, 11076396
HMR_6171 | HCO3- [cytosol] + prostaglandin B1 [extracellular] + S-glutathionyl-ethacrynic acid [cytosol] <-> HCO3- [extracellular] + prostaglandin B1 [cytosol] + S-glutathionyl-ethacrynic acid [extracellular] | several | - | LOC102191590 | 14579113, 11076396
HMR_6173 | HCO3- [cytosol] + prostaglandin B2 [extracellular] + S-glutathionyl-2-4-dinitrobenzene [cytosol] <-> HCO3- [extracellular] + prostaglandin B2 [cytosol] + S-glutathionyl-2-4-dinitrobenzene [extracellular] | several | - | LOC102191590 | 14579113, 11076396
HMR_6174 | HCO3- [cytosol] + prostaglandin B2 [extracellular] + S-glutathionyl-ethacrynic acid [cytosol] <-> HCO3- [extracellular] + prostaglandin B2 [cytosol] + S-glutathionyl-ethacrynic acid [extracellular] | several | - | LOC102191590 | 14579113, 11076396
HMR_6176 | HCO3- [cytosol] + prostaglandin C1 [extracellular] + S-glutathionyl-2-4-dinitrobenzene [cytosol] <-> HCO3- [extracellular] + prostaglandin C1 [cytosol] + S-glutathionyl-2-4-dinitrobenzene [extracellular] | several | - | LOC102191590 | 14579113, 11076396
HMR_6177 | HCO3- [cytosol] + prostaglandin C1 [extracellular] + S-glutathionyl-ethacrynic acid [cytosol] <-> HCO3- [extracellular] + prostaglandin C1 [cytosol] + S-glutathionyl-ethacrynic acid [extracellular] | several | - | LOC102191590 | 14579113, 11076396
HMR_6179 | HCO3- [cytosol] + prostaglandin C2 [extracellular] + S-glutathionyl-2-4-dinitrobenzene [cytosol] <-> HCO3- [extracellular] + prostaglandin C2 [cytosol] + S-glutathionyl-2-4-dinitrobenzene [extracellular] | several | - | LOC102191590 | 14579113, 11076396
HMR_6180 | HCO3- [cytosol] + prostaglandin C2 [extracellular] + S-glutathionyl-ethacrynic acid [cytosol] <-> HCO3- [extracellular] + prostaglandin C2 [cytosol] + S-glutathionyl-ethacrynic acid [extracellular] | several | - | LOC102191590 | 14579113, 11076396
HMR_6182 | HCO3- [cytosol] + prostaglandin D1 [extracellular] + S-glutathionyl-2-4-dinitrobenzene [cytosol] <-> HCO3- [extracellular] + prostaglandin D1 [cytosol] + S-glutathionyl-2-4-dinitrobenzene [extracellular] | several | - | LOC102191590 | 14579113, 11076396
HMR_6183 | HCO3- [cytosol] + prostaglandin D1 [extracellular] + S-glutathionyl-ethacrynic acid [cytosol] <-> HCO3- [extracellular] + prostaglandin D1 [cytosol] + S-glutathionyl-ethacrynic acid [extracellular] | several | - | LOC102191590 | 14579113, 11076396
HMR_6185 | HCO3- [cytosol] + prostaglandin D2 [extracellular] + S-glutathionyl-2-4-dinitrobenzene [cytosol] <-> HCO3- [extracellular] + prostaglandin D2 [cytosol] + S-glutathionyl-2-4-dinitrobenzene [extracellular] | several | - | LOC102191590 | 14579113, 11076396
HMR_6186 | HCO3- [cytosol] + prostaglandin D2 [extracellular] + S-glutathionyl-ethacrynic acid [cytosol] <-> HCO3- [extracellular] + prostaglandin D2 [cytosol] + S-glutathionyl-ethacrynic acid [extracellular] | several | - | LOC102191590 | 14579113, 11076396
HMR_6188 | HCO3- [cytosol] + prostaglandin D3 [extracellular] + S-glutathionyl-2-4-dinitrobenzene [cytosol] <-> HCO3- [extracellular] + prostaglandin D3 [cytosol] + S-glutathionyl-2-4-dinitrobenzene [extracellular] | several | - | LOC102191590 | 14579113, 11076396
HMR_6189 | HCO3- [cytosol] + prostaglandin D3 [extracellular] + S-glutathionyl-ethacrynic acid [cytosol] <-> HCO3- [extracellular] + prostaglandin D3 [cytosol] + S-glutathionyl-ethacrynic acid [extracellular] | several | - | LOC102191590 | 14579113, 11076396
HMR_6191 | HCO3- [cytosol] + prostaglandin E1 [extracellular] + S-glutathionyl-2-4-dinitrobenzene [cytosol] <-> HCO3- [extracellular] + prostaglandin E1 [cytosol] + S-glutathionyl-2-4-dinitrobenzene [extracellular] | several | - | LOC102191590 | 14579113, 11076396
HMR_6192 | HCO3- [cytosol] + prostaglandin E1 [extracellular] + S-glutathionyl-ethacrynic acid [cytosol] <-> HCO3- [extracellular] + prostaglandin E1 [cytosol] + S-glutathionyl-ethacrynic acid [extracellular] | several | - | LOC102191590 | 14579113, 11076396
HMR_6194 | HCO3- [cytosol] + prostaglandin E3 [extracellular] + S-glutathionyl-2-4-dinitrobenzene [cytosol] <-> HCO3- [extracellular] + prostaglandin E3 [cytosol] + S-glutathionyl-2-4-dinitrobenzene [extracellular] | several | - | LOC102191590 | 14579113, 11076396
HMR_6195 | HCO3- [cytosol] + prostaglandin E3 [extracellular] + S-glutathionyl-ethacrynic acid [cytosol] <-> HCO3- [extracellular] + prostaglandin E3 [cytosol] + S-glutathionyl-ethacrynic acid [extracellular] | several | - | LOC102191590 | 14579113, 11076396
HMR_6197 | HCO3- [cytosol] + prostaglandin F1alpha [extracellular] + S-glutathionyl-2-4-dinitrobenzene [cytosol] <-> HCO3- [extracellular] + prostaglandin F1alpha [cytosol] + S-glutathionyl-2-4-dinitrobenzene [extracellular] | several | - | LOC102191590 | 14579113, 11076396
HMR_6198 | HCO3- [cytosol] + prostaglandin F1alpha [extracellular] + S-glutathionyl-ethacrynic acid [cytosol] <-> HCO3- [extracellular] + prostaglandin F1alpha [cytosol] + S-glutathionyl-ethacrynic acid [extracellular] | several | - | LOC102191590 | 14579113, 11076396
HMR_6200 | HCO3- [cytosol] + prostaglandin F2alpha [extracellular] + S-glutathionyl-2-4-dinitrobenzene [cytosol] <-> HCO3- [extracellular] + prostaglandin F2alpha [cytosol] + S-glutathionyl-2-4-dinitrobenzene [extracellular] | several | - | LOC102191590 | 14579113, 11076396
HMR_6201 | HCO3- [cytosol] + prostaglandin F2alpha [extracellular] + S-glutathionyl-ethacrynic acid [cytosol] <-> HCO3- [extracellular] + prostaglandin F2alpha [cytosol] + S-glutathionyl-ethacrynic acid [extracellular] | several | - | LOC102191590 | 14579113, 11076396
HMR_6203 | HCO3- [cytosol] + prostaglandin F2beta [extracellular] + S-glutathionyl-2-4-dinitrobenzene [cytosol] <-> HCO3- [extracellular] + prostaglandin F2beta [cytosol] + S-glutathionyl-2-4-dinitrobenzene [extracellular] | several | - | LOC102191590 | 14579113, 11076396
HMR_6204 | HCO3- [cytosol] + prostaglandin F2beta [extracellular] + S-glutathionyl-ethacrynic acid [cytosol] <-> HCO3- [extracellular] + prostaglandin F2beta [cytosol] + S-glutathionyl-ethacrynic acid [extracellular] | several | - | LOC102191590 | 14579113, 11076396
HMR_6206 | HCO3- [cytosol] + prostaglandin G2 [extracellular] + S-glutathionyl-2-4-dinitrobenzene [cytosol] <-> HCO3- [extracellular] + prostaglandin G2 [cytosol] + S-glutathionyl-2-4-dinitrobenzene [extracellular] | several | - | LOC102191590 | 14579113, 11076396
HMR_6207 | HCO3- [cytosol] + prostaglandin G2 [extracellular] + S-glutathionyl-ethacrynic acid [cytosol] <-> HCO3- [extracellular] + prostaglandin G2 [cytosol] + S-glutathionyl-ethacrynic acid [extracellular] | several | - | LOC102191590 | 14579113, 11076396
HMR_6209 | HCO3- [cytosol] + prostaglandin H2 [extracellular] + S-glutathionyl-2-4-dinitrobenzene [cytosol] <-> HCO3- [extracellular] + prostaglandin H2 [cytosol] + S-glutathionyl-2-4-dinitrobenzene [extracellular] | several | - | LOC102191590 | 14579113, 11076396
HMR_6210 | HCO3- [cytosol] + prostaglandin H2 [extracellular] + S-glutathionyl-ethacrynic acid [cytosol] <-> HCO3- [extracellular] + prostaglandin H2 [cytosol] + S-glutathionyl-ethacrynic acid [extracellular] | several | - | LOC102191590 | 14579113, 11076396
HMR_6212 | HCO3- [cytosol] + prostaglandin I2 [extracellular] + S-glutathionyl-2-4-dinitrobenzene [cytosol] <-> HCO3- [extracellular] + prostaglandin I2 [cytosol] + S-glutathionyl-2-4-dinitrobenzene [extracellular] | several | - | LOC102191590 | 14579113, 11076396
HMR_6213 | HCO3- [cytosol] + prostaglandin I2 [extracellular] + S-glutathionyl-ethacrynic acid [cytosol] <-> HCO3- [extracellular] + prostaglandin I2 [cytosol] + S-glutathionyl-ethacrynic acid [extracellular] | several | - | LOC102191590 | 14579113, 11076396
HMR_6221 | GSH [cytosol] + HCO3- [cytosol] + leukotriene A4 [extracellular] <-> GSH [extracellular] + HCO3- [extracellular] + leukotriene A4 [cytosol] | several | - | SLCO2A1 | 11076394, 11076396, 14579113
HMR_6222 | GSH [cytosol] + HCO3- [cytosol] + leukotriene B4 [extracellular] <-> GSH [extracellular] + HCO3- [extracellular] + leukotriene B4 [cytosol] | several | - | SLCO2A1 | 11076394, 11076396, 14579113
HMR_6223 | GSH [cytosol] + HCO3- [cytosol] + leukotriene F4 [extracellular] <-> GSH [extracellular] + HCO3- [extracellular] + leukotriene F4 [cytosol] | several | - | SLCO2A1 | 11076394, 11076396, 14579113
HMR_6224 | GSH [cytosol] + HCO3- [cytosol] + prostaglandin A1 [extracellular] <-> GSH [extracellular] + HCO3- [extracellular] + prostaglandin A1 [cytosol] | several | - | SLCO2A1 | 11076394, 11076396, 14579113
HMR_6225 | GSH [cytosol] + HCO3- [cytosol] + prostaglandin A2 [extracellular] <-> GSH [extracellular] + HCO3- [extracellular] + prostaglandin A2 [cytosol] | several | - | SLCO2A1 | 11076394, 11076396, 14579113
HMR_6226 | GSH [cytosol] + HCO3- [cytosol] + prostaglandin B1 [extracellular] <-> GSH [extracellular] + HCO3- [extracellular] + prostaglandin B1 [cytosol] | several | - | SLCO2A1 | 11076394, 11076396, 14579113
HMR_6227 | GSH [cytosol] + HCO3- [cytosol] + prostaglandin B2 [extracellular] <-> GSH [extracellular] + HCO3- [extracellular] + prostaglandin B2 [cytosol] | several | - | SLCO2A1 | 11076394, 11076396, 14579113
HMR_6228 | GSH [cytosol] + HCO3- [cytosol] + prostaglandin C1 [extracellular] <-> GSH [extracellular] + HCO3- [extracellular] + prostaglandin C1 [cytosol] | several | - | SLCO2A1 | 11076394, 11076396, 14579113
HMR_6229 | GSH [cytosol] + HCO3- [cytosol] + prostaglandin C2 [extracellular] <-> GSH [extracellular] + HCO3- [extracellular] + prostaglandin C2 [cytosol] | several | - | SLCO2A1 | 11076394, 11076396, 14579113
HMR_6230 | GSH [cytosol] + HCO3- [cytosol] + prostaglandin D1 [extracellular] <-> GSH [extracellular] + HCO3- [extracellular] + prostaglandin D1 [cytosol] | several | - | SLCO2A1 | 11076394, 11076396, 14579113
HMR_6231 | GSH [cytosol] + HCO3- [cytosol] + prostaglandin D2 [extracellular] <-> GSH [extracellular] + HCO3- [extracellular] + prostaglandin D2 [cytosol] | several | - | SLCO2A1 | 11076394, 11076396, 14579113
HMR_6232 | GSH [cytosol] + HCO3- [cytosol] + prostaglandin D3 [extracellular] <-> GSH [extracellular] + HCO3- [extracellular] + prostaglandin D3 [cytosol] | several | - | SLCO2A1 | 11076394, 11076396, 14579113
HMR_6233 | GSH [cytosol] + HCO3- [cytosol] + prostaglandin E1 [extracellular] <-> GSH [extracellular] + HCO3- [extracellular] + prostaglandin E1 [cytosol] | several | - | SLCO2A1 | 11076394, 11076396, 14579113
HMR_6234 | GSH [cytosol] + HCO3- [cytosol] + prostaglandin E3 [extracellular] <-> GSH [extracellular] + HCO3- [extracellular] + prostaglandin E3 [cytosol] | several | - | SLCO2A1 | 11076394, 11076396, 14579113
HMR_6235 | GSH [cytosol] + HCO3- [cytosol] + prostaglandin F1alpha [extracellular] <-> GSH [extracellular] + HCO3- [extracellular] + prostaglandin F1alpha [cytosol] | several | - | SLCO2A1 | 11076394, 11076396, 14579113
HMR_6236 | GSH [cytosol] + HCO3- [cytosol] + prostaglandin F2alpha [extracellular] <-> GSH [extracellular] + HCO3- [extracellular] + prostaglandin F2alpha [cytosol] | several | - | SLCO2A1 | 11076394, 11076396, 14579113
HMR_6237 | GSH [cytosol] + HCO3- [cytosol] + prostaglandin F2beta [extracellular] <-> GSH [extracellular] + HCO3- [extracellular] + prostaglandin F2beta [cytosol] | several | - | SLCO2A1 | 11076394, 11076396, 14579113
HMR_6238 | GSH [cytosol] + HCO3- [cytosol] + prostaglandin G2 [extracellular] <-> GSH [extracellular] + HCO3- [extracellular] + prostaglandin G2 [cytosol] | several | - | SLCO2A1 | 11076394, 11076396, 14579113
HMR_6239 | GSH [cytosol] + HCO3- [cytosol] + prostaglandin H2 [extracellular] <-> GSH [extracellular] + HCO3- [extracellular] + prostaglandin H2 [cytosol] | several | - | SLCO2A1 | 11076394, 11076396, 14579113
HMR_6240 | GSH [cytosol] + HCO3- [cytosol] + prostaglandin I2 [extracellular] <-> GSH [extracellular] + HCO3- [extracellular] + prostaglandin I2 [cytosol] | several | - | SLCO2A1 | 11076394, 11076396, 14579113
r2315: Resistance-Nodulation-Cell Division (Rnd) Tcdb:2.A.60.1.2 | GSH [cytosol] + HCO3- [cytosol] + 10-HETE [extracellular] <-> 10-HETE [cytosol] + GSH [extracellular] + HCO3- [extracellular] | several | - | SLCO2A1 | 11076394, 11076396, 14579113
r2346: Organic Anion Transporter 5 Utilized Transport | 10-HETE [extracellular] <-> 10-HETE [cytosol] | several | - | LOC102189282 or LOC102190857 | 11023036, 12739169, 12856180, 12883891, 1554704, 18021224, 4553030, 793184, 8725559, 8781017
WHARACHDt: Transport of W-Hydroxyl Arachidonic Acid, Active Transport | 10-HETE [cytosol] + ATP [cytosol] + H2O [cytosol] -> ADP [cytosol] + H+ [cytosol] + Pi [cytosol] + 10-HETE [extracellular] | several | - | - | 24653705, 9831619, 5555776, 23104810
r2236: Resistance-Nodulation-Cell Division (Rnd) Tcdb:2.A.60.1.5 | glutathionyl-leukotriene C4 [cytosol] + HCO3- [cytosol] + 10-HETE [extracellular] -> 10-HETE [cytosol] + glutathionyl-leukotriene C4 [extracellular] + HCO3- [extracellular] | several | - | LOC102191590 | 11076396, 14579113
WHARACHDtd: Transport of W-Hydroxyl Arachidonic Acid, Diffusion | 10-HETE [cytosol] <-> 10-HETE [extracellular] | several | - | - | -
r2237: Resistance-Nodulation-Cell Division (Rnd) Tcdb:2.A.60.1.5 | HCO3- [cytosol] + S-glutathionyl-2-4-dinitrobenzene [cytosol] + 10-HETE [extracellular] -> 10-HETE [cytosol] + HCO3- [extracellular] + S-glutathionyl-2-4-dinitrobenzene [extracellular] | several | - | LOC102191590 | 11076396, 14579113
NAHCO3_HCLt: Bicarbonate Transport (HCl/ (Hcl/NaHCO3 Exchange) | chloride [cytosol] + H+ [cytosol] + HCO3- [extracellular] + Na+ [extracellular] <-> chloride [extracellular] + H+ [extracellular] + HCO3- [cytosol] + Na+ [cytosol] | several | - | SLC4A8 or SLC4A10 | 14722772